(R)-pantothenate biosynthesis in Halomonas shengliensis

Class: Cofactor biosynthesis. Proteins placed by automatic annotation (unreviewed entries).

Sub-pathway: (R)-pantoate from 3-methyl-2-oxobutanoate
Step 1 of 2: 3-methyl-2-oxobutanoate hydroxymethyltransferase (EC 2.1.2.11). Genes: panB (SAMN04487957_106189, A0A1H0JNT7)
  (6R)-5,10-methylene-5,6,7,8-tetrahydrofolate + 3-methyl-2-oxobutanoate + H2O = 2-dehydropantoate + (6S)-5,6,7,8-tetrahydrofolate [RHEA:11824]
Step 2 of 2: 2-dehydropantoate 2-reductase (EC 1.1.1.169). Genes: SAMN04487957_10970 (A0A1H0LAX6), SAMN04487957_11538 (A0A1H0NE32)
  (R)-pantoate + NADP(+) = 2-dehydropantoate + NADPH + H(+) [RHEA:16233]

Sub-pathway: beta-alanine from L-aspartate
Step 1 of 1: aspartate 1-decarboxylase (EC 4.1.1.11). Genes: panD (SAMN04487957_106187, A0A1H0JPA3)
  L-aspartate + H(+) = beta-alanine + CO2 [RHEA:19497]

Sub-pathway: (R)-pantothenate from (R)-pantoate and beta-alanine
Step 1 of 1: pantoate--beta-alanine ligase (AMP-forming) (EC 6.3.2.1). Genes: panC (SAMN04487957_106188, A0A1H0JPD5)
  (R)-pantoate + beta-alanine + ATP = (R)-pantothenate + AMP + diphosphate + H(+) [RHEA:10912]
